# Pantothenate and CoA biosynthesis - Cylindrospermopsis curvispora
KEGG pathway ccur00770
Organism: Cylindrospermopsis curvispora (Prokaryotes > Bacteria > Cyanobacteriota > Raphidiopsis)
The steps and any description are KEGG's general ones. This genome's genes are matched to them by orthology.
Class: Metabolism > Metabolism of cofactors and vitamins

Coenzyme A biosynthesis, pantothenate => CoA (module M00120, complete in this genome):
1. Pantothenate => D-4'-Phosphopantothenate. ATP + Pantothenate <=> ADP + D-4'-Phosphopantothenate (R03018, EC 2.7.1.33). Catalysed by type III pantothenate kinase: IAR63_03885.
2. D-4'-Phosphopantothenate => (R)-4'-Phosphopantothenoyl-L-cysteine. CTP + D-4'-Phosphopantothenate + L-Cysteine <=> CMP + Diphosphate + (R)-4'-Phosphopantothenoyl-L-cysteine (R04231, EC 6.3.2.5). Catalysed by phosphopantothenoylcysteine decarboxylase / phosphopantothenate---cysteine ligase: coaBC (IAR63_08645).
3. (R)-4'-Phosphopantothenoyl-L-cysteine => Pantetheine 4'-phosphate. (R)-4'-Phosphopantothenoyl-L-cysteine <=> Pantetheine 4'-phosphate + CO2 (R03269, EC 4.1.1.36). Catalysed by phosphopantothenoylcysteine decarboxylase / phosphopantothenate---cysteine ligase: coaBC.
4. Pantetheine 4'-phosphate <=> Dephospho-CoA. ATP + Pantetheine 4'-phosphate <=> Diphosphate + Dephospho-CoA (R03035, EC 2.7.7.3). Catalysed by pantetheine-phosphate adenylyltransferase: coaD (IAR63_09100).
5. Dephospho-CoA => CoA. ATP + Dephospho-CoA <=> ADP + CoA (R00130, EC 2.7.1.24). Catalysed by dephospho-CoA kinase: IAR63_16615.

Pantothenate biosynthesis, valine/L-aspartate => pantothenate (module M00119, partly present):
1. L-Valine <=> 3-Methyl-2-oxobutanoic acid. Reaction R01214. No gene is listed for this step.
2. 3-Methyl-2-oxobutanoic acid => 2-Dehydropantoate. 5,10-Methylenetetrahydrofolate + 3-Methyl-2-oxobutanoic acid + H2O <=> Tetrahydrofolate + 2-Dehydropantoate (R01226, EC 2.1.2.11). Catalysed by 3-methyl-2-oxobutanoate hydroxymethyltransferase: panB (IAR63_02765).
3. 2-Dehydropantoate <=> (R)-Pantoate. Reaction R02472. No gene is listed for this step.
4. New starting compound: L-Aspartate => beta-Alanine. L-Aspartate <=> beta-Alanine + CO2 (R00489, EC 4.1.1.11). Catalysed by aspartate 1-decarboxylase: IAR63_12125.
5. (R)-Pantoate + beta-Alanine => Pantothenate. ATP + (R)-Pantoate + beta-Alanine <=> AMP + Diphosphate + Pantothenate (R02473, EC 6.3.2.1). Catalysed by pantoate ligase / CMP/dCMP kinase: IAR63_09405.

Further reactions:
  3-Aminopropanal => beta-Alanine. 3-Aminopropanal + NAD+ + H2O <=> beta-Alanine + NADH + H+ (R00904, EC 1.2.1.3). Catalysed by aldehyde dehydrogenase (NAD+): IAR63_08955.
  CoA + Apo-[acyl-carrier protein] => Acyl-carrier protein + Adenosine 3',5'-bisphosphate. CoA + Apo-[acyl-carrier protein] <=> Adenosine 3',5'-bisphosphate + Acyl-carrier protein (R01625, EC 2.7.8.-). Catalysed by 4'-phosphopantetheinyl transferase: IAR63_12395.
  Pyruvate => (S)-2-Acetolactate. (S)-2-Acetolactate + CO2 <=> 2 Pyruvate (R00226, EC 2.2.1.6). Catalysed by acetolactate synthase I/II/III large subunit: ilvB (IAR63_01340), IAR63_03325; acetolactate synthase I/III small subunit: ilvN (IAR63_08320).
  (S)-2-Acetolactate => (R)-2,3-Dihydroxy-3-methylbutanoate. (R)-2,3-Dihydroxy-3-methylbutanoate + NADP+ <=> (S)-2-Acetolactate + NADPH + H+ (R04439, EC 1.1.1.86). Catalysed by ketol-acid reductoisomerase: ilvC (IAR63_15870).
  (R)-2,3-Dihydroxy-3-methylbutanoate => 3-Methyl-2-oxobutanoic acid. (R)-2,3-Dihydroxy-3-methylbutanoate <=> 3-Methyl-2-oxobutanoic acid + H2O (R04441, EC 4.2.1.9). Catalysed by dihydroxy-acid dehydratase: ilvD (IAR63_10270).
  Pantetheine => Pantetheine 4'-phosphate. ATP + Pantetheine <=> ADP + Pantetheine 4'-phosphate (R02971, EC 2.7.1.33). Catalysed by type III pantothenate kinase: IAR63_03885.
  N-((R)-Pantothenoyl)-L-cysteine => (R)-4'-Phosphopantothenoyl-L-cysteine. ATP + N-((R)-Pantothenoyl)-L-cysteine <=> ADP + (R)-4'-Phosphopantothenoyl-L-cysteine (R04391, EC 2.7.1.33). Catalysed by type III pantothenate kinase: IAR63_03885.

Compounds on the reference map, across all species:
CoA; Pyruvate; L-Aspartate; Adenosine 3',5'-bisphosphate; L-Cysteine; beta-Alanine; Uracil; 3-Methyl-2-oxobutanoic acid; L-Valine; Acyl-carrier protein; 5,6-Dihydrouracil; (R)-Pantoate; Spermine; Pantetheine; Pantothenate; Dephospho-CoA; 2-Dehydropantoate; (R)-4-Dehydropantoate; (R)-3,3-Dimethylmalate; Pantetheine 4'-phosphate; 3-Ureidopropionate; D-4'-Phosphopantothenate; Apo-[acyl-carrier protein]; N-((R)-Pantothenoyl)-L-cysteine; (R)-2,3-Dihydroxy-3-methylbutanoate; (R)-4'-Phosphopantothenoyl-L-cysteine; 3-Aminopropanal; Pantothenol; (S)-2-Acetolactate; (R)-4-Phosphopantoate

Modules complete in this genome:
  Coenzyme A biosynthesis, pantothenate => CoA (M00120)

Related pathways:
  Glycolysis / Gluconeogenesis; Pyrimidine metabolism; Alanine, aspartate and glutamate metabolism; Cysteine and methionine metabolism; Arginine and proline metabolism; beta-Alanine metabolism; Propanoate metabolism
